Organism: Shimia abyssi. Proteins placed by automatic annotation (unreviewed entries).

Sub-pathway: L-threonine from L-aspartate
Step 1 of 5: aspartate kinase (EC 2.7.2.4). Genes: CLV88_10516 (A0A2P8FD25)
  L-aspartate + ATP = 4-phospho-L-aspartate + ADP [RHEA:23776]
Step 2 of 5: aspartate-semialdehyde dehydrogenase (EC 1.2.1.11). Genes: asd (CLV88_101748, A0A2P8FKU0)
  L-aspartate 4-semialdehyde + phosphate + NADP(+) = 4-phospho-L-aspartate + NADPH + H(+) [RHEA:24284]
Step 5 of 5: threonine synthase (EC 4.2.3.1). Genes: CLV88_10541 (A0A2P8FD23)
  O-phospho-L-homoserine + H2O = L-threonine + phosphate [RHEA:10840]

Not placed at a step:
Other members. Genes: CLV88_10231 (A0A2P8FGS1)

Pathway: L-threonine biosynthesis (amino-acid biosynthesis) in Shimia abyssi.
